Organism: Bacteroides fluxus YIT 12057. Proteins placed by automatic annotation (unreviewed entries).

Sub-pathway: succinyl-CoA from propanoyl-CoA
Step 3 of 3: methylmalonyl-CoA mutase (EC 5.4.99.2). Genes: HMPREF9446_02689 (F3PVA7)
  (R)-methylmalonyl-CoA = succinyl-CoA [RHEA:22888]

Pathway: propanoyl-CoA degradation (metabolic intermediate metabolism) in Bacteroides fluxus YIT 12057.
